# Eucgr.G03217 targets

Organism: Eucalyptus grandis
Source: PlantRegMap
Method: promoter scan with the factor's binding motif, no further support

Genes with the motif in their promoter (372):
Eucgr.A00039, Eucgr.A00216, Eucgr.A00346, Eucgr.A00392, Eucgr.A00494, Eucgr.A00677, Eucgr.A00786, Eucgr.A00888, Eucgr.A00932, Eucgr.A00936, Eucgr.A00937, Eucgr.A00940, Eucgr.A00942, Eucgr.A00945, Eucgr.A00947, Eucgr.A01161, Eucgr.A01163, Eucgr.A01200, Eucgr.A01366, Eucgr.A01398, Eucgr.A01676, Eucgr.A01680, Eucgr.A01914, Eucgr.A02190, Eucgr.A02368,
Eucgr.A02381, Eucgr.A02721, Eucgr.A02730, Eucgr.A02778, Eucgr.B00175, Eucgr.B00227, Eucgr.B00472, Eucgr.B00559, Eucgr.B00741, Eucgr.B00995, Eucgr.B00996, Eucgr.B01156, Eucgr.B01480, Eucgr.B01537, Eucgr.B01774, Eucgr.B01915, Eucgr.B01968, Eucgr.B02004, Eucgr.B02139, Eucgr.B02411, Eucgr.B02519, Eucgr.B02754, Eucgr.B03004, Eucgr.B03044, Eucgr.B03169,
Eucgr.B03191, Eucgr.B03318, Eucgr.B03481, Eucgr.B03511, Eucgr.B03542, Eucgr.B03631, Eucgr.B03838, Eucgr.B03840, Eucgr.B03858, Eucgr.B03891, Eucgr.B03902, Eucgr.B04021, Eucgr.C00181, Eucgr.C00360, Eucgr.C00374, Eucgr.C00550, Eucgr.C00592, Eucgr.C00663, Eucgr.C00808, Eucgr.C00813, Eucgr.C01037, Eucgr.C01057, Eucgr.C01144, Eucgr.C01204, Eucgr.C01205,
Eucgr.C01208, Eucgr.C01333, Eucgr.C01437, Eucgr.C01517, Eucgr.C01522, Eucgr.C02020, Eucgr.C02142, Eucgr.C02143, Eucgr.C02315, Eucgr.C02322, Eucgr.C02660, Eucgr.C02727, Eucgr.C03055, Eucgr.C03157, Eucgr.C03371, Eucgr.C03388, Eucgr.C03516, Eucgr.C03563, Eucgr.C03750, Eucgr.C03872, Eucgr.C03977, Eucgr.C03993, Eucgr.C03995, Eucgr.C04124, Eucgr.C04173,
Eucgr.C04187, Eucgr.C04334, Eucgr.C04364, Eucgr.C04379, Eucgr.D00037, Eucgr.D00088, Eucgr.D00163, Eucgr.D00352, Eucgr.D00722, Eucgr.D00802, Eucgr.D01316, Eucgr.D01378, Eucgr.D01641, Eucgr.D01643, Eucgr.D01646, Eucgr.D02314, Eucgr.D02329, Eucgr.D02423, Eucgr.D02443, Eucgr.E00041, Eucgr.E00045, Eucgr.E00208, Eucgr.E00217, Eucgr.E00557, Eucgr.E00671,
Eucgr.E00718, Eucgr.E01127, Eucgr.E01204, Eucgr.E01245, Eucgr.E01337, Eucgr.E01423, Eucgr.E01432, Eucgr.E01436, Eucgr.E01640, Eucgr.E02029, Eucgr.E02387, Eucgr.E02476, Eucgr.E02526, Eucgr.E03022, Eucgr.E03224, Eucgr.E03248, Eucgr.E03530, Eucgr.E03853, Eucgr.E03859, Eucgr.E03898, Eucgr.E03984, Eucgr.E04312, Eucgr.E04365, Eucgr.F00104, Eucgr.F00303,
Eucgr.F00350, Eucgr.F00630, Eucgr.F00971, Eucgr.F01091, Eucgr.F01189, Eucgr.F01333, Eucgr.F01343, Eucgr.F01361, Eucgr.F01575, Eucgr.F01991, Eucgr.F02026, Eucgr.F02058, Eucgr.F02161, Eucgr.F02345, Eucgr.F02627, Eucgr.F02723, Eucgr.F02797, Eucgr.F03004, Eucgr.F03155, Eucgr.F03423, Eucgr.F03461, Eucgr.F03462, Eucgr.F03696, Eucgr.F03744, Eucgr.F03811,
Eucgr.F03820, Eucgr.F03823, Eucgr.F03985, Eucgr.F04024, Eucgr.F04055, Eucgr.F04254, Eucgr.G00439, Eucgr.G00537, Eucgr.G00871, Eucgr.G01054, Eucgr.G01159, Eucgr.G01189, Eucgr.G01343, Eucgr.G01420, Eucgr.G01430, Eucgr.G01432, Eucgr.G01556, Eucgr.G01725, Eucgr.G01804, Eucgr.G01859, Eucgr.G01941, Eucgr.G02094, Eucgr.G02426, Eucgr.G02453, Eucgr.G02505,
Eucgr.G02755, Eucgr.G02812, Eucgr.G02864, Eucgr.G02872, Eucgr.G02904, Eucgr.G03145, Eucgr.G03244, Eucgr.G03246, Eucgr.H00183, Eucgr.H00374, Eucgr.H00418, Eucgr.H00427, Eucgr.H00455, Eucgr.H00474, Eucgr.H00479, Eucgr.H00511, Eucgr.H00518, Eucgr.H00749, Eucgr.H00868, Eucgr.H01261, Eucgr.H01676, Eucgr.H01868, Eucgr.H02106, Eucgr.H02471, Eucgr.H02489,
Eucgr.H02503, Eucgr.H02504, Eucgr.H02571, Eucgr.H03158, Eucgr.H03262, Eucgr.H03361, Eucgr.H03613, Eucgr.H04057, Eucgr.H04081, Eucgr.H04119, Eucgr.H04159, Eucgr.H04265, Eucgr.H04335, Eucgr.H04366, Eucgr.H04372, Eucgr.H04681, Eucgr.H05089, Eucgr.I00189, Eucgr.I00217, Eucgr.I00230, Eucgr.I00247, Eucgr.I00420, Eucgr.I00541, Eucgr.I00712, Eucgr.I00740,
Eucgr.I00821, Eucgr.I00854, Eucgr.I00875, Eucgr.I01122, Eucgr.I01129, Eucgr.I01146, Eucgr.I01979, Eucgr.I01980, Eucgr.I02080, Eucgr.I02145, Eucgr.I02170, Eucgr.I02206, Eucgr.I02239, Eucgr.I02241, Eucgr.I02260, Eucgr.I02268, Eucgr.I02302, Eucgr.I02404, Eucgr.I02450, Eucgr.I02464, Eucgr.I02475, Eucgr.I02556, Eucgr.I02571, Eucgr.I02593, Eucgr.I02658,
Eucgr.I02697, Eucgr.J00114, Eucgr.J00514, Eucgr.J00601, Eucgr.J00754, Eucgr.J00798, Eucgr.J00815, Eucgr.J00841, Eucgr.J00842, Eucgr.J00855, Eucgr.J00863, Eucgr.J00936, Eucgr.J01089, Eucgr.J01103, Eucgr.J01167, Eucgr.J01191, Eucgr.J01341, Eucgr.J01426, Eucgr.J01427, Eucgr.J01469, Eucgr.J01880, Eucgr.J02073, Eucgr.J02083, Eucgr.J02104, Eucgr.J02381,
Eucgr.J02413, Eucgr.J02756, Eucgr.J02760, Eucgr.J02793, Eucgr.J02839, Eucgr.J02883, Eucgr.J03191, Eucgr.K00047, Eucgr.K00106, Eucgr.K00422, Eucgr.K00454, Eucgr.K00564, Eucgr.K00578, Eucgr.K00669, Eucgr.K00730, Eucgr.K00757, Eucgr.K00871, Eucgr.K00928, Eucgr.K01048, Eucgr.K01064, Eucgr.K01311, Eucgr.K01340, Eucgr.K01342, Eucgr.K01639, Eucgr.K01677,
Eucgr.K01711, Eucgr.K01818, Eucgr.K01954, Eucgr.K01956, Eucgr.K01961, Eucgr.K02012, Eucgr.K02355, Eucgr.K02762, Eucgr.K02860, Eucgr.K02892, Eucgr.K03029, Eucgr.K03164, Eucgr.K03165, Eucgr.K03168, Eucgr.K03172, Eucgr.K03254, Eucgr.K03255, Eucgr.K03338, Eucgr.K03463, Eucgr.K03522, Eucgr.L00009, Eucgr.L00010, Eucgr.L00445, Eucgr.L00741, Eucgr.L00786,
Eucgr.L00789, Eucgr.L00836, Eucgr.L00839, Eucgr.L00881, Eucgr.L01033, Eucgr.L01103, Eucgr.L01210, Eucgr.L01249, Eucgr.L01376, Eucgr.L01971, Eucgr.L02127, Eucgr.L02151, Eucgr.L02337, Eucgr.L02340, Eucgr.L02355, Eucgr.L02449, Eucgr.L02563, Eucgr.L02766, Eucgr.L02991, Eucgr.L03195, Eucgr.L03264, Eucgr.L03491
